RNA degradation - Olivibacter sp. LS-1
KEGG pathway oli03018
Organism: Olivibacter sp. LS-1 (Prokaryotes > Bacteria > Bacteroidota > Olivibacter)
The steps and any description are KEGG's general ones. This genome's genes are matched to them by orthology.
Class: Genetic Information Processing > Folding, sorting and degradation

Genes:
FKG96_25250: phosphopyruvate hydratase [K01689; EC 4.2.1.11]
pnp (FKG96_13240): polyribonucleotide nucleotidyltransferase [K00962; EC 2.7.7.8]
FKG96_00645: DEAD/DEAH box helicase [K11927; EC 5.6.2.7]
FKG96_15115: DEAD/DEAH box helicase [K11927; EC 5.6.2.7]
FKG96_16605: DEAD/DEAH box helicase [K11927; EC 5.6.2.7]
rnr (FKG96_13270): ribonuclease R [K12573; EC 3.1.13.1]
FKG96_16570: DEAD/DEAH box helicase [K05592; EC 5.6.2.7]
FKG96_12095: RecQ family ATP-dependent DNA helicase [K03654; EC 5.6.2.4]
recQ (FKG96_14610): DNA helicase RecQ [K03654; EC 5.6.2.4]
FKG96_17235: transcription termination factor Rho [K03628]
rny (FKG96_16915): ribonuclease Y [K18682; EC 3.1.-.-]
pfkA (FKG96_02260): 6-phosphofructokinase [K00850; EC 2.7.1.11]
pfkA (FKG96_16650): 6-phosphofructokinase [K00850; EC 2.7.1.11]
dnaK (FKG96_05665): molecular chaperone DnaK [K04043]
groL (FKG96_00545): chaperonin GroEL [K04077; EC 5.6.1.7]
ppk1 (FKG96_13655): polyphosphate kinase 1 [K00937; EC 2.7.4.1]
ppk1 (FKG96_26155): polyphosphate kinase 1 [K00937; EC 2.7.4.1]
ppk2 (FKG96_10975): polyphosphate kinase 2 [K22468; EC 2.7.4.34]
FKG96_09155: HD domain-containing protein [K00974; EC 2.7.7.72, 3.1.3.-, 3.1.4.-]
